Organism: Sporothrix schenckii ATCC 58251. Proteins placed by automatic annotation (unreviewed entries).

Sub-pathway: glutathione from L-cysteine and L-glutamate
Step 1 of 2: glutamate--cysteine ligase (EC 6.3.2.2). Genes: HMPREF1624_00019 (U7Q3W5)
  L-cysteine + L-glutamate + ATP = gamma-L-glutamyl-L-cysteine + ADP + phosphate + H(+) [RHEA:13285]
Step 2 of 2: glutathione synthase (EC 6.3.2.3). Genes: HMPREF1624_06519 (U7PNH1)
  gamma-L-glutamyl-L-cysteine + glycine + ATP = glutathione + ADP + phosphate + H(+) [RHEA:13557]

Not placed at a step:
Other members. Genes: HMPREF1624_02902 (U7Q3Q4)

Pathway: glutathione biosynthesis (sulfur metabolism) in Sporothrix schenckii ATCC 58251.
